A KEGG organism pathway
Organism: Bos indicus (zebu cattle) (Eukaryotes > Animals > Mammals > Artiodactyla)
Projected from a reference pathway through KEGG orthologs, so not all of it need apply to this organism.

[Interactions and regulation (reference wiring, genes placed by orthology)]
  [Protein]-N(epsilon)-(carboxymethyl)lysine/[Protein]-N(epsilon)-(carboxyethyl)lysine/[Protein]-pyrraline activates OLR1 and AGER.
  AGER indirectly activates Hydrogen peroxide/Superoxide.
  AGER indirectly activates the complex of RAC1 + NOX1 + CYBA + NCF1 + NCF2 + NCF4.
  The complex of RAC1 + NOX1 + CYBA + NCF1 + NCF2 + NCF4 activates Hydrogen peroxide/Superoxide.
  Hydrogen peroxide/Superoxide indirectly activates SRC.
  SRC activates RAC1, CDC42 and KRAS/NRAS/109560940 [HRAS].
  SRC indirectly activates JAK2.
  JAK2 activates STAT3 by phosphorylation.
  KRAS/NRAS/109560940 [HRAS] activates MAPK1/MAPK3 and MAPK14/MAPK13.
  MAPK14/MAPK13 indirectly activates NFKB1/RELA.
  NFKB1/RELA represses expression of NOS3 and BCL2.
  NFKB1/RELA activates SELE, SELP, 109561581 [ICAM1], 109556011 [VCAM1]/109556012 [VCAM1], 109574464 [CCL2], CXCL8/109560575 [IL8], MMP9 group (MMP9, 109569224 [MMP1], 109569225 [MMP1], 109569248 [MMP3]), FAS, IL1B, IL6 and TNF.
  MAPK1/MAPK3 indirectly activates NFKB1/RELA.
  CDC42 activates MAP2K4/MAP2K7 and MAP2K3/MAP2K6.
  MAP2K3/MAP2K6 activates MAPK14/MAPK13 by phosphorylation.
  MAP2K4/MAP2K7 activates MAPK8/MAPK10/MAPK9 by phosphorylation.
  MAPK8/MAPK10/MAPK9 activates FOS/JUN by phosphorylation.
  FOS/JUN induces expression of 109574464 [CCL2], 109561581 [ICAM1] and CXCL8/109560575 [IL8].
  RAC1 activates MAP2K4/MAP2K7 and MAP2K3/MAP2K6.
  OLR1 activates ROCK2.
  OLR1 binds ARHGEF1.
  OLR1 indirectly activates MAPK8/MAPK10/MAPK9, PRKCA and the complex of RAC1 + NOX1 + CYBA + NCF1 + NCF2 + NCF4.
  ARHGEF1 activates 109569224 [MMP1]/109569225 [MMP1] and RHOA.
  109569224 [MMP1]/109569225 [MMP1] activates RHOA.
  RHOA activates ROCK2.
  ROCK2 inhibits NOS3 by phosphorylation.
  PRKCA indirectly activates POU2F3/POU2F1.
  POU2F3/POU2F1 induces expression of OLR1, CD40 and CD40LG.
  POU2F3/POU2F1 represses expression of 109575587 [CYP1A1]/109556228 [CYP2J]/109556861 [CYP2J].
  MAPK8/MAPK10/MAPK9 indirectly inhibits SOD2.
  PIK3CA group (PIK3CA, PIK3CB, PIK3CD, PIK3R3, PIK3R2, PIK3R1) activates Phosphatidylinositol-3,4,5-trisphosphate.
  Phosphatidylinositol-3,4,5-trisphosphate activates AKT3/AKT2.
  AKT3/AKT2 activates BCL2L1/109565507 [BCL2L1] and BCL2.
  AKT3/AKT2 activates NOS3 by phosphorylation.
  AKT3/AKT2 inhibits BAX and BAD by phosphorylation.
  HSPD1 group (HSPD1, HSPA8, HSPA6, HSPA2, HSPA4, HSP90AA1, HSP90AB1, HSP90B1, 109577025 [HSPA1_6_8], 109577026 [HSPA1_6_8]) activates TLR2.
  TLR2 activates the complex of MYD88 + TIRAP.
  NCF1 indirectly activates Hydrogen peroxide/Superoxide.
  LBP/109567440 [LBP] binds CD14.
  CD14 activates TLR4.
  TLR4 activates the complex of MYD88 + TIRAP and TICAM2.
  TICAM2 activates TICAM1.
  TICAM1 activates the complex of TRAF3 + MIB2/MIB1.
  The complex of TRAF3 + MIB2/MIB1 activates TANK.
  TANK activates the complex of TBK1 + IKBKE.
  The complex of TBK1 + IKBKE activates IRF3 by phosphorylation.
  IRF3 induces expression of 109562638 [IFNA] group (109562638 [IFNA], 109562641 [IFNA], 109562644 [IFNA], 109562652 [IFNA], 109562656 [IFNA], 109562659 [IFNA], 109562660 [IFNA], 109562665 [IFNA], 109562668 [IFNA], 109562670 [IFNA], 109562673 [IFNA], 109562847 [IFNA], 109562667 [IFNB], 109562671 [IFNB], 109562674 [IFNB], 109562675 [IFNB], 109562852 [IFNB], 109562853 [IFNB], 109562855 [IFNB]).
  MYD88 activates the complex of IRAK1 + TRAF6 + IRAK4.
  TRAF6 activates the complex of MAP3K7 + TAB1 + TAB2.
  MAP3K7 activates CHUK/IKBKB, MAP2K3/MAP2K6 and MAP2K4/MAP2K7 by phosphorylation.
  CHUK/IKBKB phosphorylates NFKBIA.
  NFKB1/RELA induces expression of SELE, SELP, 109561581 [ICAM1], 109556011 [VCAM1]/109556012 [VCAM1], 109574464 [CCL2], CXCL8/109560575 [IL8], MMP9 group, FAS, IL1B, IL6 and TNF.
  109557335 [CD36]/109557879 [CD36] binds LYN.
  LYN activates PTK2 and VAV3/VAV1/VAV2.
  VAV3/VAV1/VAV2 activates RAC1.
  RAC1 activates the complex of NOX1 + CYBA + NCF1 + NCF2 + NCF4.
  The complex of PPARG + RXRA/RXRB/RXRG induces expression of 109557335 [CD36]/109557879 [CD36] and PPARG.
  TLR2/TLR4/TLR6 activates the complex of MYD88 + TIRAP.
  TLR2/TLR4/TLR6 indirectly activates MAPK1/MAPK3.
  MAPK1/MAPK3 indirectly activates RAP1A/RAP1B.
  RAP1A/RAP1B activates RAC1.
  OLR1 indirectly activates the complex of NOX1 + CYBA + NCF1 + NCF2 + NCF4.
  CYBA activates Hydrogen peroxide/Superoxide.
  Hydrogen peroxide/Superoxide indirectly activates NFKB1/RELA.
  NFKB1/RELA induces expression of CCL5, 109574154 [CCL3] group (109574154 [CCL3], 109574476 [CCL3], 109574477 [CCL3], 109574585 [CCL3]), 109560573 [CXCL1_2_3]/109560578 [CXCL1_2_3]/109560579 [CXCL1_2_3], IL12A/IL12B, NLRP3, IL18 and OLR1.
  MYD88 activates the complex of IRAK1 + TRAF6 + IRAK4.
  Calcium cation activates CAMK2G group (CAMK2G, CAMK2B, CAMK2D, CAMK2A).
  CAMK2G group indirectly activates Hydrogen peroxide.
  TRAF6 activates the complex of MAP3K7 + TAB1 + TAB2.
  The complex of MAP3K7 + TAB1 + TAB2 activates CHUK/IKBKB by phosphorylation.
  NFKBIA dissociates from NFKB1/RELA.
  HSPA5 inhibits ATF6, EIF2AK3 and ERN1.
  ERN1 activates TRAF2.
  TRAF2 activates MAP3K7, MAP3K5 and XBP1.
  MAP3K5 activates MAPK8/MAPK10/MAPK9 by phosphorylation.
  MAP3K7 indirectly activates NFKB1/RELA.
  EIF2AK3 activates EIF2S1.
  EIF2S1 activates ATF4.
  ATF4 induces expression of DDIT3.
  DDIT3 induces expression of ERO1A.
  ERO1A indirectly activates ITPR1.
  NLRP3 binds 109578833 [PYCARD].
  109578833 [PYCARD] binds CASP1.
  CASP1 activates CASP1.
  CASP1 activates IL1B and IL18.
  TNFSF10 activates 109563117 [TNFRSF10A_B]/109563119 [TNFRSF10A_B].
  109563117 [TNFRSF10A_B]/109563119 [TNFRSF10A_B] indirectly activates CASP8.
  CASP8 activates BID/109559783 [BID], CASP6, CASP3 and CASP7.
  VLDLR activates PIK3CA group.
  Phosphatidylinositol-3,4,5-trisphosphate activates PDPK1 and PLCB3 group (PLCB3, PLCB2, PLCB1, PLCB4, PLCG1).
  PLCB3 group activates D-myo-Inositol 1,4,5-trisphosphate.
  PDPK1 activates AKT3/AKT2.
  Calcium cation binds CALML4 group (CALML4, CALM1, CALM2, CALML6, CALM3, 109568081 [CALM], 109575003 [CALM]).
  CALML4 group activates PPP3CB group (PPP3CB, PPP3CA, PPP3CC, PPP3R2, PPP3R1).
  PPP3CB group activates NFATC1/NFATC2/NFATC3 by dephosphorylation.
  TNF activates TNFRSF1A.
  TNFRSF1A indirectly activates CASP8.
  FASLG/109570480 [TNFSF6] activates FAS.
  FAS indirectly activates CASP8.
  OLR1 indirectly inhibits BCL2.
  OLR1 indirectly induces expression of BAX.
  BCL2 inhibits BAX.
  CYCS/109566483 [CYC]/109566484 [CYC] activates CASP9.
  CYCS/109566483 [CYC]/109566484 [CYC] binds APAF1.
  CASP9 activates CASP6, CASP3 and CASP7.

[Genes]
  PIK3CA (109557823): LOW QUALITY PROTEIN: phosphatidylinositol 4,5-bisphosphate 3-kinase catalytic subunit alpha isoform [K00922; EC 2.7.1.153]
  PIK3CB (109559805): phosphatidylinositol 4,5-bisphosphate 3-kinase catalytic subunit beta isoform [K00922; EC 2.7.1.153]
  PIK3CD (109570415): phosphatidylinositol 4,5-bisphosphate 3-kinase catalytic subunit delta isoform [K00922; EC 2.7.1.153]
  PLCG1 (109567698): 1-phosphatidylinositol 4,5-bisphosphate phosphodiesterase gamma-1 [K01116; EC 3.1.4.11]
  CASP1 (109570010): caspase-1 [K01370; EC 3.4.22.36]
  109569224: interstitial collagenase [K01388; EC 3.4.24.7]
  109569225: interstitial collagenase-like [K01388; EC 3.4.24.7]
  109569248: stromelysin-1-like [K01394; EC 3.4.24.17]
  MMP9 (109567506): matrix metalloproteinase-9 [K01403; EC 3.4.24.35]
  APAF1 (109559418): LOW QUALITY PROTEIN: apoptotic protease-activating factor 1 [K02084]
  BAD (109554386): bcl2-associated agonist of cell death [K02158]
  BAX (109571778): apoptosis regulator BAX [K02159]
  BAX (109571977): apoptosis regulator BAX [K02159]
  BCL2 (109577782): apoptosis regulator Bcl-2 isoform X1 [K02161]
  CALML4 (109564712): calmodulin-like protein 4 isoform X1 [K02183]
  CALM1 (109565417): calmodulin [K02183]
  CALM2 (109566056): calmodulin [K02183]
  109568081: calmodulin-like [K02183]
  CALML6 (109570679): LOW QUALITY PROTEIN: calmodulin-like protein 6 [K02183]
  CALM3 (109572535): calmodulin isoform X1 [K02183]
  109575003: calmodulin-alpha-like [K02183]
  CASP3 (109553316): caspase-3 [K02187; EC 3.4.22.56]
  NFKB1 (109560296): LOW QUALITY PROTEIN: nuclear factor NF-kappa-B p105 subunit [K02580]
  PIK3R3 (109556345): phosphoinositide-3-kinase regulatory subunit alpha/beta/delta [K02649]
  PIK3R2 (109561418): phosphatidylinositol 3-kinase regulatory subunit beta [K02649]
  PIK3R1 (109574805): LOW QUALITY PROTEIN: phosphatidylinositol 3-kinase regulatory subunit alpha [K02649]
  PRKCA (109573366): protein kinase C alpha type [K02677; EC 2.7.11.13]
  109560940: GTPase HRas-like [K02833]
  TNF (109577428): tumor necrosis factor [K03156]
  TNFRSF1A (109559729): tumor necrosis factor receptor superfamily member 1A [K03158]
  CD40 (109567510): tumor necrosis factor receptor superfamily member 5 isoform X1 [K03160]
  CD40LG (109555532): CD40 ligand [K03161]
  TRAF2 (109566626): TNF receptor-associated factor 2 [K03173; EC 2.3.2.27]
  TRAF3 (109575564): TNF receptor-associated factor 3 isoform X1 [K03174]
  TRAF6 (109565970): LOW QUALITY PROTEIN: TNF receptor-associated factor 6-like [K03175; EC 2.3.2.27]
  EIF2S1 (109565265): eukaryotic translation initiation factor 2 subunit 1 isoform X1 [K03237]
  HSPA8 (109569622): heat shock cognate 71 kDa protein [K03283]
  109577025: heat shock 70 kDa protein 1-like [K03283]
  109577026: heat shock 70 kDa protein 1A isoform X1 [K03283]
  HSPA6 (109578169): heat shock 70 kDa protein 6 [K03283]
  HSPD1 (109569043): 60 kDa heat shock protein, mitochondrial isoform X1 [K04077; EC 5.6.1.7]
  HSP90AA1 (109575457): heat shock protein HSP 90-alpha [K04079]
  HSP90AB1 (109577125): heat shock protein HSP 90-beta [K04079]
  PPP3CB (109553732): serine/threonine-protein phosphatase 2B catalytic subunit beta isoform isoform X1 [K04348; EC 3.1.3.16]
  PPP3CA (109560300): serine/threonine-protein phosphatase 2B catalytic subunit alpha isoform isoform X1 [K04348; EC 3.1.3.16]
  PPP3CC (109563107): serine/threonine-protein phosphatase 2B catalytic subunit gamma isoform isoform X1 [K04348; EC 3.1.3.16]
  RAP1A (109555931): ras-related protein Rap-1A [K04353]
  MAPK1 (109570973): mitogen-activated protein kinase 1 [K04371; EC 2.7.11.24]
  MAPK3 (109578667): mitogen-activated protein kinase 3 [K04371; EC 2.7.11.24]
  ATF4 (109559832): cyclic AMP-dependent transcription factor ATF-4 [K04374]
  FOS (109565363): proto-oncogene c-Fos [K04379]
  109570480: tumor necrosis factor ligand superfamily member 6 [K04389]
  FASLG (109570785): tumor necrosis factor ligand superfamily member 6 [K04389]
  FAS (109579171): tumor necrosis factor receptor superfamily member 6 [K04390]
  CD14 (109562104): monocyte differentiation antigen CD14 isoform X1 [K04391]
  RAC1 (109578192): ras-related C3 botulinum toxin substrate 1 [K04392]
  CDC42 (109574100): cell division control protein 42 homolog [K04393]
  CASP6 (109560257): caspase-6 [K04396; EC 3.4.22.59]
  CASP7 (109553157): caspase-7 [K04397; EC 3.4.22.60]
  CASP8 (109569521): caspase-8 [K04398; EC 3.4.22.61]
  CASP9 (109570433): caspase-9 [K04399; EC 3.4.22.62]
  TAB1 (109559827): TGF-beta-activated kinase 1 and MAP3K7-binding protein 1 [K04403]
  TAB2 (109564026): TGF-beta-activated kinase 1 and MAP3K7-binding protein 2 [K04404]
  MAP3K5 (109563980): mitogen-activated protein kinase kinase kinase 5 [K04426; EC 2.7.11.25]
  MAP3K7 (109563902): mitogen-activated protein kinase kinase kinase 7 [K04427; EC 2.7.11.25]
  MAP2K4 (109573969): dual specificity mitogen-activated protein kinase kinase 4 [K04430; EC 2.7.12.2]
  MAP2K7 (109560948): dual specificity mitogen-activated protein kinase kinase 7 [K04431; EC 2.7.12.2]
  MAP2K3 (109574182): dual specificity mitogen-activated protein kinase kinase 3 [K04432; EC 2.7.12.2]
  MAP2K6 (109573853): dual specificity mitogen-activated protein kinase kinase 6 isoform X1 [K04433; EC 2.7.12.2]
  MAPK8 (109553773): mitogen-activated protein kinase 8 isoform X1 [K04440; EC 2.7.11.24]
  MAPK10 (109560650): mitogen-activated protein kinase 10 isoform X1 [K04440; EC 2.7.11.24]
  MAPK9 (109561331): mitogen-activated protein kinase 9 isoform X1 [K04440; EC 2.7.11.24]
  MAPK14 (109577010): mitogen-activated protein kinase 14 isoform X1 [K04441; EC 2.7.11.24]
  MAPK13 (109577419): mitogen-activated protein kinase 13 [K04441; EC 2.7.11.24]
  NFATC1 (109577750): nuclear factor of activated T-cells, cytoplasmic 1 isoform X1 [K04446]
  JAK2 (109562906): tyrosine-protein kinase JAK2 isoform X1 [K04447; EC 2.7.10.2]
  JUN (109556235): transcription factor AP-1 [K04448]
  TP53 (109574238): cellular tumor antigen p53 [K04451]
  DDIT3 (109559326): DNA damage-inducible transcript 3 protein [K04452]
  AKT3 (109570286): RAC-gamma serine/threonine-protein kinase isoform X1 [K04456; EC 2.7.11.1]
  AKT2 (109572496): RAC-beta serine/threonine-protein kinase [K04456; EC 2.7.11.1]
  CHUK (109553086): inhibitor of nuclear factor kappa-B kinase subunit alpha isoform X1 [K04467; EC 2.7.11.10]
  RHOA (109576171): transforming protein RhoA [K04513]
  CAMK2G (109553698): calcium/calmodulin-dependent protein kinase type II subunit gamma isoform X1 [K04515; EC 2.7.11.17]
  CAMK2B (109557541): calcium/calmodulin-dependent protein kinase type II subunit beta isoform X1 [K04515; EC 2.7.11.17]
  CAMK2D (109560236): calcium/calmodulin-dependent protein kinase type II subunit delta isoform X1 [K04515; EC 2.7.11.17]
  CAMK2A (109562200): calcium/calmodulin-dependent protein kinase type II subunit alpha [K04515; EC 2.7.11.17]
  IL1B (109566133): interleukin-1 beta [K04519]
  SOD2 (109564093): superoxide dismutase [Mn], mitochondrial [K04564; EC 1.15.1.1]
  109565507: Bcl-2-like 1 (apoptosis regulator Bcl-X) [K04570]
  BCL2L1 (109567345): bcl-2-like protein 1 [K04570]
  STAT3 (109573817): signal transducer and activator of transcription 3 isoform X1 [K04692]
  TNFSF10 (109558018): tumor necrosis factor ligand superfamily member 10 isoform X1 [K04721]
  109563117: tumor necrosis factor receptor superfamily member 10C-like isoform X1 [K04722]
  109563119: tumor necrosis factor receptor superfamily member 10B-like isoform X1 [K04722]
  BID (109559782): BH3 interacting domain death agonist [K04726]
  109559783: BH3 interacting domain death agonist [K04726]
  MYD88 (109576356): myeloid differentiation primary response protein MyD88 isoform X1 [K04729]
  IRAK1 (109555285): interleukin-1 receptor-associated kinase 1 [K04730; EC 2.7.11.1]
  IRAK4 (109559201): interleukin-1 receptor-associated kinase 4 [K04733; EC 2.7.11.1]
  NFKBIA (109575581): NF-kappa-B inhibitor alpha [K04734]
  RELA (109554392): transcription factor p65 [K04735]
  ITPR1 (109576135): LOW QUALITY PROTEIN: inositol 1,4,5-trisphosphate receptor type 1 [K04958]
  LBP (109567438): lipopolysaccharide-binding protein [K05399]
  109567440: lipopolysaccharide-binding protein-like isoform X1 [K05399]
  TIRAP (109554591): toll/interleukin-1 receptor domain-containing adapter protein [K05403]
  IL6 (109558077): interleukin-6 [K05405]
  IL12A (109564477): interleukin-12 subunit alpha [K05406]
  109574154: C-C motif chemokine 3-like [K05408]
  109574476: C-C motif chemokine 3-like [K05408]
  109574477: C-C motif chemokine 14-like [K05408]
  109574585: C-C motif chemokine 3 [K05408]
  TICAM2 (109564619): TIR domain-containing adapter molecule 2 [K05409]
  TBK1 (109559273): serine/threonine-protein kinase TBK1 [K05410; EC 2.7.11.10]
  IRF3 (109572224): interferon regulatory factor 3 isoform X1 [K05411]
  109562638: interferon alpha-G-like [K05414]
  109562641: LOW QUALITY PROTEIN: interferon alpha-1-like [K05414]
  109562644: interferon alpha-F [K05414]
  109562652: interferon alpha-A [K05414]
  109562656: interferon alpha-H-like [K05414]
  109562659: interferon alpha-H-like [K05414]
  109562660: interferon alpha-H-like [K05414]
  109562665: interferon alpha-B-like [K05414]
  109562668: interferon alpha-2-like [K05414]
  109562670: interferon alpha-2-like [K05414]
  109562673: interferon alpha-3-like [K05414]
  109562847: interferon alpha-H [K05414]
  109562667: LOW QUALITY PROTEIN: interferon beta-3-like [K05415]
  109562671: interferon beta-2-like [K05415]
  109562674: interferon beta-2 [K05415]
  109562675: interferon beta-2-like [K05415]
  109562852: interferon beta-2-like [K05415]
  109562853: interferon beta-1-like [K05415]
  109562855: interferon beta-1 [K05415]
  IL12B (109561305): interleukin-12 subunit beta [K05425]
  IL18 (109569934): interleukin-18 isoform X1 [K05482]
  109560573: growth-regulated protein homolog gamma isoform X1 [K05505]
  109560578: growth-regulated protein homolog beta-like [K05505]
  109560579: growth-regulated protein homolog beta [K05505]
  NFE2L2 (109566139): nuclear factor erythroid 2-related factor 2 isoform X1 [K05638]
  ABCA1 (109563312): ATP-binding cassette sub-family A member 1 isoform X1 [K05641]
  ABCG1 (109560608): ATP-binding cassette sub-family G member 1 isoform X1 [K05679]
  SRC (109567428): proto-oncogene tyrosine-protein kinase Src [K05704; EC 2.7.10.2]
  PTK2 (109568429): LOW QUALITY PROTEIN: focal adhesion kinase 1 [K05725; EC 2.7.10.2]
  VAV3 (109556793): guanine nucleotide exchange factor VAV3 [K05730]
  VAV1 (109560955): proto-oncogene vav [K05730]
  VAV2 (109565687): LOW QUALITY PROTEIN: guanine nucleotide exchange factor VAV2 [K05730]
  TICAM1 (109561728): TIR domain-containing adapter molecule 1 [K05842]
  LYN (109568555): tyrosine-protein kinase Lyn isoform X1 [K05854; EC 2.7.10.2]
  PLCB3 (109554384): 1-phosphatidylinositol 4,5-bisphosphate phosphodiesterase beta-3 [K05858; EC 3.1.4.11]
  PLCB2 (109564927): LOW QUALITY PROTEIN: 1-phosphatidylinositol 4,5-bisphosphate phosphodiesterase beta-2 [K05858; EC 3.1.4.11]
  PLCB1 (109567852): 1-phosphatidylinositol 4,5-bisphosphate phosphodiesterase beta-1 isoform X1 [K05858; EC 3.1.4.11]
  PLCB4 (109567854): 1-phosphatidylinositol 4,5-bisphosphate phosphodiesterase beta-4 isoform X1 [K05858; EC 3.1.4.11]
  109557335: platelet glycoprotein 4-like [K06259]
  109557879: LOW QUALITY PROTEIN: platelet glycoprotein 4-like [K06259]
  PPP3R2 (109563306): calcineurin subunit B type 2 [K06268]
  PPP3R1 (109566227): calcineurin subunit B type 1 [K06268]
  PDPK1 (109578066): 3-phosphoinositide-dependent protein kinase 1 [K06276; EC 2.7.11.1]
  109561581: intercellular adhesion molecule 1 [K06490]
  SELE (109570254): E-selectin [K06494]
  SELP (109570715): P-selectin [K06496]
  109556011: vascular cell adhesion molecule 1 [K06527]
  109556012: vascular cell adhesion molecule 1 [K06527]
  IKBKB (109553353): inhibitor of nuclear factor kappa-B kinase subunit beta [K07209; EC 2.7.11.10]
  IKBKE (109570721): LOW QUALITY PROTEIN: inhibitor of nuclear factor kappa-B kinase subunit epsilon [K07211; EC 2.7.11.10]
  109575587: cytochrome P450 1A1 [K07408; EC 1.14.14.1]
  109556228: cytochrome P450 2J2-like isoform X1 [K07418; EC 1.14.14.1, 1.14.14.73, 1.14.14.74, 1.14.14.75]
  109556861: cytochrome P450 2J2-like [K07418; EC 1.14.14.1, 1.14.14.73, 1.14.14.74, 1.14.14.75]
  KRAS (109559581): GTPase KRas isoform X1 [K07827]
  NRAS (109555890): GTPase NRas [K07828]
  RAP1B (109559248): ras-related protein Rap-1b [K07836]
  NOX1 (109555106): NADPH oxidase 1 isoform X1 [K08008]
  CYBA (109572735): cytochrome b-245 light chain [K08009]
  NCF2 (109570384): neutrophil cytosol factor 2 isoform X1 [K08010]
  NCF1 (109578828): neutrophil cytosol factor 1 [K08011]
  NCF4 (109559523): neutrophil cytosol factor 4 isoform X1 [K08012]
  RXRA (109566619): retinoic acid receptor RXR-alpha [K08524]
  RXRB (109576548): retinoic acid receptor RXR-beta [K08525]
  RXRG (109577828): retinoic acid receptor RXR-gamma isoform X1 [K08526]
  PPARG (109576385): peroxisome proliferator-activated receptor gamma isoform X1 [K08530]
  CYCS (109557512): cytochrome c [K08738]
  109566483: cytochrome c [K08738]
  109566484: cytochrome c [K08738]
  APOA1 (109569690): apolipoprotein A-I [K08757]
  APOA4 (109569689): apolipoprotein A-IV [K08760]
  OLR1 (109559673): oxidised low-density lipoprotein receptor 1 [K08763]
  ERN1 (109574052): serine/threonine-protein kinase/endoribonuclease IRE1 [K08852; EC 2.7.11.1, 3.1.26.-]
  EIF2AK3 (109566145): eukaryotic translation initiation factor 2-alpha kinase 3 isoform X1 [K08860; EC 2.7.11.1]
  XBP1 (109571020): LOW QUALITY PROTEIN: X-box-binding protein 1 [K09027]
  ATF6 (109556667): cyclic AMP-dependent transcription factor ATF-6 alpha [K09054]
  POU2F3 (109570055): POU domain, class 2, transcription factor 3 [K09364]
  POU2F1 (109577689): POU domain, class 2, transcription factor 1 isoform X1 [K09364]
  HSP90B1 (109559454): endoplasmin [K09487]
  HSPA4 (109562010): heat shock 70 kDa protein 4 isoform X1 [K09489]
  HSPA5 (109566467): LOW QUALITY PROTEIN: 78 kDa glucose-regulated protein [K09490; EC 5.6.1.10]
  CXCL8 (109560570): interleukin-8 [K10030]
  109560575: C-X-C motif chemokine 15-like isoform X1 [K10030]
  TLR2 (109571498): toll-like receptor 2 [K10159]
  TLR4 (109563399): toll-like receptor 4 isoform X1 [K10160]
  TLR6 (109560400): toll-like receptor 6 [K10169]
  MIB2 (109570465): E3 ubiquitin-protein ligase MIB2 isoform X1 [K10645; EC 2.3.2.27]
  MIB1 (109577765): E3 ubiquitin-protein ligase MIB1 [K10645; EC 2.3.2.27]
  ERO1A (109564673): ERO1-like protein alpha [K10950; EC 1.8.4.-]
  ARHGEF1 (109572733): rho guanine nucleotide exchange factor 1 isoform X1 [K12330]
  LDLR (109561609): low-density lipoprotein receptor isoform X1 [K12473]
  CCL5 (109574467): C-C motif chemokine 5 [K12499]
  TANK (109567123): TRAF family member-associated NF-kappa-B activator isoform X1 [K12650]
  109578833: apoptosis-associated speck-like protein containing a CARD [K12799]
  NLRP3 (109561926): NACHT, LRR and PYD domains-containing protein 3 isoform X1 [K12800]
  NOS3 (109557793): nitric oxide synthase, endothelial [K13242; EC 1.14.13.39]
  APOB (109565596): LOW QUALITY PROTEIN: apolipoprotein B-100 [K14462]
  109574464: C-C motif chemokine 2 [K14624]
  NFATC2 (109567554): nuclear factor of activated T-cells, cytoplasmic 2 isoform X1 [K17332]
  NFATC3 (109572084): nuclear factor of activated T-cells, cytoplasmic 3 isoform X1 [K17333]
  ROCK2 (109566382): rho-associated protein kinase 2 isoform X1 [K17388; EC 2.7.11.39]
  AGER (109577209): advanced glycosylation end product-specific receptor isoform X1 [K19722]
  VLDLR (109562921): very low-density lipoprotein receptor isoform X1 [K20053]
  HSPA2 (109565247): heat shock-related 70 kDa protein 2 [K26598]

This pathway is Lipid and atherosclerosis - Bos indicus (zebu cattle).
KEGG pathway biu05417
Class: Human Diseases > Cardiovascular disease
